Thiamine biosynthesis in Xanthomonas campestris pv. campestris ATCC 33913

Genome GCF_000007145.1 (Gammaproteobacteria); 6 of 11 orthologous groups present.

- ThiC, 4-amino-2-methyl-5-hydroxymethylpyrimidine (HMP) synthase ThiC (COG0422; EC 4.1.99.17): XCC_RS17205 (WP_011038418.1, 625 aa)
- ThiD, Hydroxymethylpyrimidine/phosphomethylpyrimidine kinase (COG0351; EC 2.7.1.49;EC 2.7.4.7): XCC_RS09055 (WP_029217200.1, 271 aa)
- ThiS, Sulfur carrier protein ThiS (COG2104): XCC_RS16340 (WP_011038256.1, 66 aa)
- ThiE, Thiamine monophosphate synthase (COG0352; EC 2.5.1.3): XCC_RS03795 (WP_011035972.1, 315 aa), XCC_RS16960 (WP_011038371.1, 207 aa)
- ThiG, Thiazole synthase ThiGH, ThiG subunit (COG2022; EC 2.8.1.10): XCC_RS16345 (WP_011038257.1, 264 aa)
- ThiL, Thiamine monophosphate kinase (COG0611; EC 2.7.4.16): XCC_RS03610 (WP_011035938.1, 324 aa)
Not found in this genome: ThiI (COG0301), ThiH (COG1060), ThiM (COG2145), ThiN (COG1564), ThiR (COG1992)
